Organism: Beta vulgaris
Source: MapMan bin assignment (PLAZA 5.0)

Component Clp1 (1):
EL10Ac2g02933

Component Pcf11 (3):
EL10Ac1g00349, EL10Ac7g16990, EL10Ac8g20009

MapMan bin: RNA processing > RNA 3'-end processing > mRNA polyadenylation > Cleavage Factor II (CF-IIm) complex
Identifier: 16.3.1.5
Parent bin: RNA processing > RNA 3'-end processing > mRNA polyadenylation
Child terms with annotated genes: RNA processing > RNA 3'-end processing > mRNA polyadenylation > Cleavage Factor II (CF-IIm) complex > component Clp1 (1); RNA processing > RNA 3'-end processing > mRNA polyadenylation > Cleavage Factor II (CF-IIm) complex > component Pcf11 (3)
